Organism: Arabidopsis thaliana
Source: MapMan bin assignment (PLAZA 5.0)

Genes assigned to this bin (4):
- AT1G27040 (Major facilitator superfamily protein)
- AT3G25260 (Major facilitator superfamily protein)
- AT5G62730 (Major facilitator superfamily protein)
- NRT1:2 (nitrate transporter 1:2)

MapMan bin: Phytohormone action > abscisic acid > transport > abscisic acid transporter (AIT)
Identifier: 11.1.4.1
Parent bin: Phytohormone action > abscisic acid > transport
